Protein biosynthesis > translation elongation > eEF5 poly-P/G elongation factor activity > poly-P/G elongation factor (eEF5/eIF5A)
Pisum sativum, MapMan bin assignment (PLAZA 5.0)

Identifier: 17.5.3.1
Parent bin: Protein biosynthesis > translation elongation > eEF5 poly-P/G elongation factor activity

Genes assigned to this bin (5):
- Psat4g109360
- Psat2g127560
- Psat0s4638g0040
- Psat5g201440
- Psat4g044240
